Glutathione metabolism - Chryseobacterium cucumeris
KEGG pathway ccuc00480
Organism: Chryseobacterium cucumeris (Prokaryotes > Bacteria > Bacteroidota > Chryseobacterium)
The steps and any description are KEGG's general ones. This genome's genes are matched to them by orthology.
Only part of this genome's gene assignments is listed here.
Class: Metabolism > Metabolism of other amino acids

## Reactions
- Glutathione => Cys-Gly + L-Glutamate. Glutathione + H2O <=> Cys-Gly + L-Glutamate (R00494, EC 3.4.19.13). Catalysed by gamma-glutamyltranspeptidase / glutathione hydrolase: ggt (JNG87_10650).
- Cys-Gly => Glycine + L-Cysteine. Cys-Gly + H2O <=> L-Cysteine + Glycine (R00899, EC 3.4.11.1, 3.4.11.2). Catalysed by leucyl aminopeptidase: JNG87_20450; aminopeptidase N: JNG87_13645.
- Glutathione + L-Amino acid => (5-L-Glutamyl)-L-amino acid + Cys-Gly. Glutathione + L-Amino acid <=> Cys-Gly + (5-L-Glutamyl)-L-amino acid (R01262, EC 2.3.2.2). Catalysed by gamma-glutamyltranspeptidase / glutathione hydrolase: ggt.
- R-S-Glutathione => R-S-Cysteinylglycine + L-Glutamate. R-S-Glutathione + H2O <=> R-S-Cysteinylglycine + L-Glutamate (R03916, EC 2.3.2.2). Catalysed by gamma-glutamyltranspeptidase / glutathione hydrolase: ggt.
- R-S-Cysteinylglycine => S-Substituted L-cysteine + Glycine. R-S-Cysteinylglycine + H2O <=> S-Substituted L-cysteine + Glycine (R04951, EC 3.4.11.1, 3.4.11.2). Catalysed by leucyl aminopeptidase: JNG87_20450; aminopeptidase N: JNG87_13645.
- NADP+ => NADPH. Isocitrate + NADP+ <=> 2-Oxoglutarate + CO2 + NADPH + H+ (R00267, EC 1.1.1.42). Catalysed by isocitrate dehydrogenase: JNG87_11575.
- NADP+ => NADPH. 6-Phospho-D-gluconate + NADP+ <=> D-Ribulose 5-phosphate + CO2 + NADPH + H+ (R01528, EC 1.1.1.44). Catalysed by 6-phosphogluconate dehydrogenase: gndA (JNG87_12555).
